Fatty acids biosynthesis in Candidatus Saccharibacteria bacterium GW2011 GWC2 44 17

Genome GCA_001029695.1 (Other_Bacteria); 1 of 15 orthologous groups present.

- FabG, 3-oxoacyl-[acyl-carrier-protein] reductase (COG1028; EC 1.1.1.100): UW38_C0001G0223 (AKM80088.1, 298 aa), UW38_C0001G0317 (AKM80180.1, 263 aa)
  a (3R)-hydroxyacyl-[ACP] + NADP(+) = a 3-oxoacyl-[ACP] + NADPH + H(+)
Not found in this genome: AccA (COG0825), AccB (COG0511), AccC (COG0439), AccD (COG0777), FabD (COG0331), FabH (COG0332), FabA (COG0764), FabI (COG0623), FabB (COG0304), PaaJ (COG0183), FadB (COG1250), CaiD (COG1024), CaiA (COG1960), AcpP (COG0236)
